Pathway: Butanoate metabolism - Eptesicus fuscus (big brown bat)
KEGG pathway efus00650
Organism: Eptesicus fuscus (big brown bat) (Eukaryotes > Animals > Mammals > Chiroptera)
Genes are placed on KEGG's reference pathway by orthology. The organism may not use every step.
Class: Metabolism > Carbohydrate metabolism

GABA (gamma-Aminobutyrate) shunt (module M00027, complete in this genome)
1. L-Glutamate => 4-Aminobutanoate. L-Glutamate <=> 4-Aminobutanoate + CO2 (R00261, EC 4.1.1.15). Catalysed by glutamate decarboxylase: GAD2 (103292614), GAD1 (103283327).
2. 4-Aminobutanoate <=> Succinate semialdehyde. 4-Aminobutanoate + 2-Oxoglutarate <=> Succinate semialdehyde + L-Glutamate (R01648, EC 2.6.1.19). Catalysed by 4-aminobutyrate aminotransferase / (S)-3-amino-2-methylpropionate transaminase: ABAT (103286127).
3. Succinate semialdehyde => Succinate. Succinate semialdehyde + NAD+ + H2O <=> Succinate + NADH + H+ (R00713, EC 1.2.1.24). Catalysed by succinate-semialdehyde dehydrogenase: ALDH5A1 (103291297).

Ketone body biosynthesis, acetyl-CoA => acetoacetate/3-hydroxybutyrate/acetone (module M00088, partly present)
1. Acetyl-CoA <=> Acetoacetyl-CoA. 2 Acetyl-CoA <=> CoA + Acetoacetyl-CoA (R00238, EC 2.3.1.9). Catalysed by acetyl-CoA C-acetyltransferase: ACAT2 (103297930), ACAT1 (103299248).
2. Acetoacetyl-CoA + Acetyl-CoA => (S)-3-Hydroxy-3-methylglutaryl-CoA. (S)-3-Hydroxy-3-methylglutaryl-CoA + CoA <=> Acetyl-CoA + H2O + Acetoacetyl-CoA (R01978, EC 2.3.3.10). Catalysed by hydroxymethylglutaryl-CoA synthase: HMGCS2 (103291242), HMGCS1 (103295219).
3. (S)-3-Hydroxy-3-methylglutaryl-CoA => Acetoacetate + Acetyl-CoA. (S)-3-Hydroxy-3-methylglutaryl-CoA <=> Acetyl-CoA + Acetoacetate (R01360, EC 4.1.3.4). Catalysed by hydroxymethylglutaryl-CoA lyase: HMGCL (103291950), HMGCLL1 (103295773).
4. Acetoacetate <=> (R)-3-Hydroxybutanoate. (R)-3-Hydroxybutanoate + NAD+ <=> Acetoacetate + NADH + H+ (R01361, EC 1.1.1.30). Catalysed by 3-hydroxybutyrate dehydrogenase: BDH1 (103295189).
5. From the product of step 3: Acetoacetate => Acetone. Reaction R01366. No gene is listed for this step.

Further reactions
* Acetoacetate <=> Acetoacetyl-CoA. Succinyl-CoA + Acetoacetate <=> Succinate + Acetoacetyl-CoA (R00410, EC 2.8.3.5). Catalysed by 3-oxoacid CoA-transferase: OXCT1 (103298842), OXCT2 (129150178).
* Acetoacetate => Acetoacetyl-CoA. ATP + Acetoacetate + CoA <=> AMP + Diphosphate + Acetoacetyl-CoA (R01357, EC 6.2.1.16). Catalysed by acetoacetyl-CoA synthetase: AACS (103300395).
* Butanoyl-CoA => Crotonoyl-CoA. Butanoyl-CoA + FAD <=> FADH2 + Crotonoyl-CoA (R01175, EC 1.3.8.1). Catalysed by butyryl-CoA dehydrogenase: ACADS (103287259).
* Butanoic acid => Butanoyl-CoA. ATP + Butanoic acid + CoA <=> AMP + Diphosphate + Butanoyl-CoA (R01176, EC 6.2.1.2). Catalysed by medium-chain acyl-CoA synthetase: 103302975, 103302977, ACSM3 (103302862); medium-chain acyl-CoA ligase / lipoate-activating enzyme: 129148666, 114229714, 114229717, 129148786, 129148787.
* Crotonoyl-CoA <=> (S)-3-Hydroxybutanoyl-CoA. (S)-3-Hydroxybutanoyl-CoA <=> Crotonoyl-CoA + H2O (R03026, EC 4.2.1.17). Catalysed by enoyl-CoA hydratase: ECHS1 (103288608); enoyl-CoA hydratase / 3-hydroxyacyl-CoA dehydrogenase / 3,2-trans-enoyl-CoA isomerase: EHHADH (103300660); enoyl-CoA hydratase / long-chain 3-hydroxyacyl-CoA dehydrogenase: HADHA (103305542).
* (S)-3-Hydroxybutanoyl-CoA <=> Acetoacetyl-CoA. (S)-3-Hydroxybutanoyl-CoA + NAD+ <=> Acetoacetyl-CoA + NADH + H+ (R01975, EC 1.1.1.35). Catalysed by 3-hydroxyacyl-CoA dehydrogenase: HADH (103293874); enoyl-CoA hydratase / 3-hydroxyacyl-CoA dehydrogenase / 3,2-trans-enoyl-CoA isomerase: EHHADH.
* 2-Oxoglutarate => 2-Hydroxyglutarate. 2-Hydroxyglutarate + FAD <=> 2-Oxoglutarate + FADH2 (R03534, EC 1.1.99.2). Catalysed by 2-hydroxyglutarate dehydrogenase: L2HGDH (103283759).

Compounds on the reference map, across all species
Pyruvate; Acetyl-CoA; L-Glutamate; 2-Oxoglutarate; Succinate; Succinyl-CoA; Fumarate; Methanol; Butanoyl-CoA; Acetoacetate; Acetone; Succinate semialdehyde; Butanoic acid; Acetoacetyl-CoA; 4-Aminobutanoate; (S)-3-Hydroxy-3-methylglutaryl-CoA; (R)-Malate; Diacetyl; (R)-Acetoin; Crotonoyl-CoA; 4-Hydroxybutanoic acid; (R)-3-Hydroxybutanoate; (S)-3-Hydroxybutanoyl-CoA; Maleic acid; Butanal; (S)-Acetoin; Propan-2-ol; Vinylacetyl-CoA; Glutaconyl-1-CoA; Butanoylphosphate; 2-Hydroxyglutarate; (R,R)-Butane-2,3-diol; (S,S)-Butane-2,3-diol; 2-Hydroxyglutaryl-CoA; (R)-3-Hydroxybutanoyl-CoA; (R)-3-((R)-3-Hydroxybutanoyloxy)butanoate; (S)-2-Acetolactate; 1-Butanol; Poly-beta-hydroxybutyrate; 3-Butynoate; 3-Butyn-1-al; 3-Butyn-1-ol; 4-Hydroxybutyryl-CoA; Methyl acetate; meso-2,3-Butanediol; Propane; Butane

Modules complete in this genome
* GABA (gamma-Aminobutyrate) shunt (M00027)

Related pathways
* Glycolysis / Gluconeogenesis; Citrate cycle (TCA cycle); Alanine, aspartate and glutamate metabolism; Arginine and proline metabolism; Pyruvate metabolism; Vitamin B6 metabolism
